Type II secretion/Type IV pili in Mammaliicoccus sciuri FDAARGOS 285

Genome GCF_002209165.2 (Bacilli); 3 of 27 orthologous groups present.

- GspE, Type II secretion system/type IV pilus assembly ATPase GspE/PulE/PilB (COG2804): CEP64_RS19650 (WP_078355838.1, 300 aa)
- GspF, Type II secretion system/type IV pilus membrane platform protein GspF/PulF/PilC (COG1459): CEP64_RS19655 (WP_088592324.1, 346 aa)
- GspO, Type II secretion system/type IV prepilin peptidase GspO/PulO/PilD (COG1989): CEP64_RS19040 (WP_088592309.1, 241 aa)
Not found in this genome: EpsS (COG6003), FimT (COG4970), GspC (COG3031), GspD (COG1450), GspL (COG4972), GspM (COG3166), GspN (COG6001), GspO (COG2165), GspS (COG6002), ComE (COG4796), PulJ (COG4795), PilO (COG3167), FimV (COG3170), PilA (COG4969), PilE (COG4968), PilF (COG3063), PilJ (COG6004), PilT (COG2805), PilV (COG4967), PilW (COG4966), PilX (COG4726), PilY1 (COG3419), PilX2 (COG6006), PilY2 (COG6005)
